Organism: Chlamydomonas reinhardtii
Source: MapMan bin assignment (PLAZA 5.0)

Genes assigned to this bin (1):
- CHLRE_06g291800v5 (uncharacterized protein)

MapMan bin: Coenzyme metabolism > prenylquinone biosynthesis > ubiquinone biosynthesis > 4-hydroxybenzoate:polyprenyl diphosphate transferase (COQ2)
Identifier: 7.8.3.1
Parent bin: Coenzyme metabolism > prenylquinone biosynthesis > ubiquinone biosynthesis
